N-acetylneuraminate degradation in Burkholderia dolosa

Class: Amino-sugar metabolism. Proteins placed by automatic annotation (unreviewed entries).

Sub-pathway: D-fructose 6-phosphate from N-acetylneuraminate
Step 3 of 5: N-acylglucosamine-6-phosphate 2-epimerase (EC 5.1.3.9). Genes: nanE (I6K02_25150, A0A892ID23)
  an N-acyl-D-glucosamine 6-phosphate = an N-acyl-D-mannosamine 6-phosphate [RHEA:23932]
